A KEGG organism pathway
Organism: Sardina pilchardus (sardine) (Eukaryotes > Animals > Fishes > other Teleostei)
Projected from a reference pathway through KEGG orthologs, so not all of it need apply to this organism.

[Reaction sequence 1]
1. [Protein]-L-serine => (Xyl)1 (Ser)1. UDP-D-xylose + [Protein]-L-serine <=> UDP + G00154 (R05925, EC 2.4.2.26). Catalysed by protein xylosyltransferase: xylt2 (134070417), xylt1 (134075967).
2. (Xyl)1 (Ser)1 => (Gal)1 (Xyl)1 (Ser)1. UDP-D-galactose + G00154 <=> UDP + G00155 (R05926, EC 2.4.1.133). Catalysed by xylosylprotein 4-beta-galactosyltransferase: b4galt7 (134069205).
3. (Gal)1 (Xyl)1 (Ser)1 => (Gal)2 (Xyl)1 (Ser)1. UDP-D-galactose + G00155 <=> UDP + G00156 (R05927, EC 2.4.1.134). Catalysed by galactosylxylosylprotein 3-beta-galactosyltransferase: b3galt6 (134092501).
4. (Gal)2 (Xyl)1 (Ser)1 => (Gal)2 (GlcA)1 (Xyl)1 (Ser)1. UDP-D-glucuronate + G00156 <=> UDP + G00157 (R05928, EC 2.4.1.135). Catalysed by galactosylgalactosylxylosylprotein 3-beta-glucuronosyltransferase 3: b3gat3 (134059687).

[Reaction sequence 2]
1. (Gal)2 (GlcA)1 (Xyl)1 (Ser)1 => (Gal)2 (GlcA)1 (GlcNAc)1 (Xyl)1 (Ser)1. UDP-N-acetyl-D-glucosamine + G00157 <=> UDP + G00162 (R05930, EC 2.4.1.223). Catalysed by alpha-1,4-N-acetylglucosaminyltransferase EXTL3: extl3 (134097609).
2. (Gal)2 (GlcA)1 (GlcNAc)1 (Xyl)1 (Ser)1 => (Gal)2 (GlcA)2 (GlcNAc)1 (Xyl)1 (Ser)1. UDP-D-glucuronate + G00162 <=> UDP + G00163 (R05935, EC 2.4.1.225). Catalysed by glucuronyl/N-acetylglucosaminyl transferase EXT1: 134082849; glucuronyl/N-acetylglucosaminyl transferase EXT2: ext2 (134068817).
3. (Gal)2 (GlcA)2 (GlcNAc)1 (Xyl)1 (Ser)1 => (Gal)2 (GlcA)2 (GlcNAc)2 (Xyl)1 (Ser)1. UDP-N-acetyl-D-glucosamine + G00163 <=> UDP + G00164 (R05936, EC 2.4.1.224). Catalysed by alpha-1,4-N-acetylglucosaminyltransferase EXTL3: extl3.

[Further reactions]
  G00164 + UDP-D-glucuronate <=> G00165 + UDP (R10138, EC 2.4.1.225). Catalysed by glucuronyl/N-acetylglucosaminyl transferase EXT1: 134082849; glucuronyl/N-acetylglucosaminyl transferase EXT2: ext2.
  G00165 + UDP-N-acetyl-D-glucosamine <=> G13062 + UDP (R10139, EC 2.4.1.224). Catalysed by glucuronyl/N-acetylglucosaminyl transferase EXT1: 134082849; glucuronyl/N-acetylglucosaminyl transferase EXT2: ext2.

[Other genes on the map]
  glcea (134094670): heparosan-N-sulfate-glucuronate 5-epimerase [K01793; EC 5.1.3.17]
  glceb (134095794): heparosan-N-sulfate-glucuronate 5-epimerase [K01793; EC 5.1.3.17]
  hs2st1b (134102208): heparan sulfate 2-O-sulfotransferase HS2ST1 [K02513; EC 2.8.2.-]
  hs6st1a (134064180): heparan sulfate 6-O-sulfotransferase HS6ST1 [K02514; EC 2.8.2.-]
  hs6st1b (134065773): heparan sulfate 6-O-sulfotransferase HS6ST1 [K02514; EC 2.8.2.-]
  ndst1b (134080387): heparan sulfate N-deacetylase/N-sulfotransferase NDST1 [K02576; EC 3.5.1.-, 2.8.2.8]
  ndst2a (134064303): heparan sulfate N-deacetylase/N-sulfotransferase NDST2 [K02577; EC 3.5.1.-, 2.8.2.8]
  ndst2b (134069789): heparan sulfate N-deacetylase/N-sulfotransferase NDST2 [K02577; EC 3.5.1.-, 2.8.2.8]
  ndst3 (134100263): heparan sulfate N-deacetylase/N-sulfotransferase NDST4 [K02579; EC 3.5.1.-, 2.8.2.8]
  hs3st3b1b (134069568): [heparan sulfate]-glucosamine 3-sulfotransferase 3 [K07809; EC 2.8.2.30]
  si:ch211-216b21.2 (134070599): [heparan sulfate]-glucosamine 3-sulfotransferase 3 [K07809; EC 2.8.2.30]
  hs3st3l (134070618): [heparan sulfate]-glucosamine 3-sulfotransferase 3 [K07809; EC 2.8.2.30]
  134076001: [heparan sulfate]-glucosamine 3-sulfotransferase 3 [K07809; EC 2.8.2.30]
  hs3st3b1a (134076734): [heparan sulfate]-glucosamine 3-sulfotransferase 3 [K07809; EC 2.8.2.30]
  hs6st2 (134069031): heparan sulfate 6-O-sulfotransferase HS6ST2 [K08102; EC 2.8.2.-]
  hs6st3b (134078573): heparan sulfate 6-O-sulfotransferase HS6ST3 [K08103; EC 2.8.2.-]
  134097888: [heparan sulfate]-glucosamine 3-sulfotransferase 5 [K08104; EC 2.8.2.23]

Name of this pathway: Glycosaminoglycan biosynthesis - heparan sulfate / heparin - Sardina pilchardus (sardine)
KEGG pathway spil00534
Class: Metabolism > Glycan biosynthesis and metabolism

[Modules complete in this genome]
  Glycosaminoglycan biosynthesis, linkage tetrasaccharide (M00057)
  Glycosaminoglycan biosynthesis, heparan sulfate backbone (M00059)
